Agmatine biosynthesis in Vibrio qinghaiensis

Class: Amine and polyamine biosynthesis. Proteins placed by automatic annotation (unreviewed entries).

Sub-pathway: agmatine from L-arginine
Step 1 of 1: arginine decarboxylase (EC 4.1.1.19). Genes: speA (CCZ37_14855, A0A223N3X2)
  L-arginine + H(+) = agmatine + CO2 [RHEA:17641]
